phosphatidylethanolamine biosynthesis II

Organism: Nelumbo nucifera
Source: SacredlotusCyc enzyme list, placed on PMN pathways by enzyme name (computationally predicted pathway/genome database)

Identifier: PWY4FS-6
Synonyms: Kennedy pathway
Pathway class: Phosphatidylethanolamine Biosynthesis
Evidence in the reference record: computational

Summary (from the reference record of this pathway):
Phospholipids are the major structural components of biological membranes in plants, animals, and yeasts. In plants, phospholipids predominate extra-chloroplast membranes including the plasma membrane, mitochondria membrane, endoplasmic reticulum, and microsomal membrane, with phosphatidylcholine and phosphatidylethanolamine being the major constituents. Phospholipids are mostly synthesized in the endoplasmic reticulum membrane. Once synthesized, they are transported to other phospholipid containing membranes. There are at least three different pathways contribute to phosphatidylethanolamine biosynthesis, the decarboxylation pathway (phosphatidylserine and phosphatidylethanolamine biosynthesis I), the phosphoethanolamine transfer pathway (depicted here), and the base (head group) exchange reaction (a phosphatidylethanolamine + L-serine <=> a phosphatidylserine + ethanolamine). The phosphoethanolamine transfer pathway (this one) is believed to be the major pathway in phosphatidylserine biosynthesis.

Reactions in order:
1. H+ + L-serine => ethanolamine + CO2 (EC 4.1.1; RXN-5641)
   no enzyme is linked to this step in the database
2. ethanolamine + ATP => H+ + O-phosphoethanolamine + ADP (EC 2.7.1.82; ETHANOLAMINE-KINASE-RXN)
   enzyme: ethanolamine kinase, encoded by LOC104592398, LOC104595367, LOC104605503, LOC104590301
3. H+ + O-phosphoethanolamine + CTP => CDP-ethanolamine + diphosphate (EC 2.7.7.14; 2.7.7.14-RXN)
   enzyme: ethanolamine-phosphate cytidylyltransferase, encoded by LOC104612937, LOC104601607
4. a 1,2-diacyl-sn-glycerol + CDP-ethanolamine => a phosphatidylethanolamine + CMP + H+ (EC 2.7.8.1; ETHANOLAMINEPHOSPHOTRANSFERASE-RXN)
   enzyme: 1,2-diacyl-sn-glycerol ethanolaminephosphotransferase, encoded by LOC104600556, LOC104597807

Genes (8): LOC104592398, LOC104595367, LOC104605503, LOC104590301, LOC104612937, LOC104601607, LOC104600556, LOC104597807
